Organism: Legionella oakridgensis ATCC 33761 = DSM 21215. Proteins placed by automatic annotation (unreviewed entries).

Member: D-alanine--D-alanine ligase (EC 6.3.2.4). Genes: ddl (Loa_00577, W0BBZ4)
  2 D-alanine + ATP = D-alanyl-D-alanine + ADP + phosphate + H(+) [RHEA:11224]
Member: UDP-N-acetylmuramate dehydrogenase (EC 1.3.1.98). Genes: murB (Loa_00575, W0B8E8)
  UDP-N-acetyl-alpha-D-muramate + NADP(+) = UDP-N-acetyl-3-O-(1-carboxyvinyl)-alpha-D-glucosamine + NADPH + H(+) [RHEA:12248]
Member: glutamate racemase (EC 5.1.1.3). Genes: murI (Loa_02259, W0BGJ2)
  L-glutamate = D-glutamate [RHEA:12813]
Member: UDP-N-acetylmuramoyl-L-alanine--D-glutamate ligase (EC 6.3.2.9). Genes: murD (Loa_00572, W0BBY9)
  UDP-N-acetyl-alpha-D-muramoyl-L-alanine + D-glutamate + ATP = UDP-N-acetyl-alpha-D-muramoyl-L-alanyl-D-glutamate + ADP + phosphate + H(+) [RHEA:16429]
Member: UDP-N-acetylglucosamine 1-carboxyvinyltransferase (EC 2.5.1.7). Genes: murA (Loa_01910, W0BFI8)
  phosphoenolpyruvate + UDP-N-acetyl-alpha-D-glucosamine = UDP-N-acetyl-3-O-(1-carboxyvinyl)-alpha-D-glucosamine + phosphate [RHEA:18681]
Member: UDP-N-acetylmuramate--L-alanine ligase (EC 6.3.2.8). Genes: murC (Loa_00574, W0BCJ7)
  UDP-N-acetyl-alpha-D-muramate + L-alanine + ATP = UDP-N-acetyl-alpha-D-muramoyl-L-alanine + ADP + phosphate + H(+) [RHEA:23372]
Member: peptidoglycan glycosyltransferase (EC 2.4.99.28). Genes: ftsW (Loa_00573, W0B6H3), Loa_01150 (W0BDD8), rodA (Loa_01106, W0BDF0)
  [GlcNAc-(1->4)-Mur2Ac(oyl-L-Ala-gamma-D-Glu-L-Lys-D-Ala-D-Ala)](n)-di-trans,octa-cis-undecaprenyl diphosphate + beta-D-GlcNAc-(1->4)-Mur2Ac(oyl-L-Ala-gamma-D-Glu-L-Lys-D-Ala-D-Ala)-di-trans,octa-cis-undecaprenyl diphosphate = [GlcNAc-(1->4)-Mur2Ac(oyl-L-Ala-gamma-D-Glu-L-Lys-D-Ala-D-Ala)](n+1)-di-trans,octa-cis-undecaprenyl diphosphate + di-trans,octa-cis-undecaprenyl diphosphate + H(+) [RHEA:23708]
Member: UDP-N-acetylmuramoyl-tripeptide--D-alanyl-D-alanine ligase (EC 6.3.2.10). Genes: murF (Loa_00570, W0B8E3)
  D-alanyl-D-alanine + UDP-N-acetyl-alpha-D-muramoyl-L-alanyl-gamma-D-glutamyl-meso-2,6-diaminopimelate + ATP = UDP-N-acetyl-alpha-D-muramoyl-L-alanyl-gamma-D-glutamyl-meso-2,6-diaminopimeloyl-D-alanyl-D-alanine + ADP + phosphate + H(+) [RHEA:28374]
Member: phospho-N-acetylmuramoyl-pentapeptide-transferase (EC 2.7.8.13). Genes: mraY (Loa_00571, W0BBR3)
  UDP-N-acetyl-alpha-D-muramoyl-L-alanyl-gamma-D-glutamyl-meso-2,6-diaminopimeloyl-D-alanyl-D-alanine + di-trans,octa-cis-undecaprenyl phosphate = di-trans,octa-cis-undecaprenyl diphospho-N-acetyl-alpha-D-muramoyl-L-alanyl-D-glutamyl-meso-2,6-diaminopimeloyl-D-alanyl-D-alanine + UMP [RHEA:28386]
Member: undecaprenyldiphospho-muramoylpentapeptide beta-N-acetylglucosaminyltransferase (EC 2.4.1.227). Genes: murG (Loa_01213, W0BDT5)
  di-trans,octa-cis-undecaprenyl diphospho-N-acetyl-alpha-D-muramoyl-L-alanyl-D-glutamyl-meso-2,6-diaminopimeloyl-D-alanyl-D-alanine + UDP-N-acetyl-alpha-D-glucosamine = di-trans,octa-cis-undecaprenyl diphospho-[N-acetyl-alpha-D-glucosaminyl-(1->4)]-N-acetyl-alpha-D-muramoyl-L-alanyl-D-glutamyl-meso-2,6-diaminopimeloyl-D-alanyl-D-alanine + UDP + H(+) [RHEA:31227]
Other members. Genes: mrdA (Loa_01107, W0B7Z2), Loa_01117 (W0B7Z9), Loa_01511 (W0BB25), Loa_01526 (W0BB37), lssA (Loa_01658, W0BBG6), Loa_01738 (W0BBS9), Loa_00274 (W0BC95), mviN (Loa_00843, W0BCJ5), enhA1 (Loa_00829, W0BCP9), Loa_00998 (W0BDQ9), enhA2 (Loa_01647, W0BFH6), dacC (Loa_01652, W0BFI1), Loa_02123 (W0BGC0), ftsI (Loa_02125, W0BGW9)

Pathway: peptidoglycan biosynthesis (cell wall biogenesis) in Legionella oakridgensis ATCC 33761 = DSM 21215.
